Organism: Thermanaerovibrio velox DSM 12556. Proteins placed by automatic annotation (unreviewed entries).

Sub-pathway: CoA from (R)-pantothenate
Step 1 of 5: pantothenate kinase (EC 2.7.1.33). Genes: coaX (TheveDRAFT_0646, H0UQX6)
  (R)-pantothenate + ATP = (R)-4'-phosphopantothenate + ADP + H(+) [RHEA:16373]
Step 3 of 5: phosphopantothenoylcysteine decarboxylase (EC 4.1.1.36); phosphopantothenate--cysteine ligase (CTP) (EC 6.3.2.5). Genes: coaBC (TheveDRAFT_1004, H0US44)
  N-[(R)-4-phosphopantothenoyl]-L-cysteine + H(+) = (R)-4'-phosphopantetheine + CO2 [RHEA:16793]
  (R)-4'-phosphopantothenate + L-cysteine + CTP = N-[(R)-4-phosphopantothenoyl]-L-cysteine + CMP + diphosphate + H(+) [RHEA:19397]
Step 4 of 5: pantetheine-phosphate adenylyltransferase (EC 2.7.7.3). Genes: coaD (TheveDRAFT_0996, H0US37)
  (R)-4'-phosphopantetheine + ATP + H(+) = 3'-dephospho-CoA + diphosphate [RHEA:19801]
Step 5 of 5: dephospho-CoA kinase (EC 2.7.1.24). Genes: coaE (TheveDRAFT_1044, H0US83)
  3'-dephospho-CoA + ATP = ADP + CoA + H(+) [RHEA:18245]

Pathway: coenzyme A biosynthesis (cofactor biosynthesis) in Thermanaerovibrio velox DSM 12556.
